One subsystem of EMBL GEMs Virgibacillus soli PL205, a genome-scale metabolic model of Virgibacillus soli PL205: 88 reactions and 62 genes.
The model file names no subsystems; reactions are grouped by the subsystem or pathway that their identifiers have in BiGG, VMH, KEGG or MetaCyc, so a group may be only a fragment of its pathway.

1. 2-Acyl-sn-glycero-3-phosphatidate (n-C12:0) transporter via facilitated diffusion (periplasm)
   2-dodecanoyl-sn-glycerol 3-phosphate [periplasm] → 2-dodecanoyl-sn-glycerol 3-phosphate [cytosol]

2. 2-Acyl-sn-glycero-3-phosphatidate (n-C14:0) transporter via facilitated diffusion (periplasm)
   2-tetradecanoyl-sn-glycerol 3-phosphate [periplasm] → 2-tetradecanoyl-sn-glycerol 3-phosphate [cytosol]

3. 2-Acyl-sn-glycero-3-phosphatidate (n-C16:1) transporter via facilitated diffusion (periplasm)
   2-hexadec-9-enoyl-sn-glycerol 3-phosphate [periplasm] → 2-hexadec-9-enoyl-sn-glycerol 3-phosphate [cytosol]

4. 2-Acyl-sn-glycero-3-phosphatidate (n-C18:0) transporter via facilitated diffusion (periplasm)
   2-octadecanoyl-sn-glycerol 3-phosphate [periplasm] → 2-octadecanoyl-sn-glycerol 3-phosphate [cytosol]

5. 2-Acyl-sn-glycero-3-phosphatidate (n-C18:1) transporter via facilitated diffusion (periplasm)
   2-octadec-11-enoyl-sn-glycerol 3-phosphate [periplasm] → 2-octadec-11-enoyl-sn-glycerol 3-phosphate [cytosol]

6. 2-Acyl-sn-glycero-3-phosphoethanolamine (n-C12:0) transporter via facilitated diffusion (periplasm)
   2-Acyl-sn-glycero-3-phosphoethanolamine (n-C12:0) [periplasm] → 2-Acyl-sn-glycero-3-phosphoethanolamine (n-C12:0) [cytosol]

7. 2-Acyl-sn-glycero-3-phosphoethanolamine (n-C14:0) transporter via facilitated diffusion (periplasm)
   2-Acyl-sn-glycero-3-phosphoethanolamine (n-C14:0) [periplasm] → 2-Acyl-sn-glycero-3-phosphoethanolamine (n-C14:0) [cytosol]

8. 2-Acyl-sn-glycero-3-phosphoethanolamine (n-C14:1) transporter via facilitated diffusion (periplasm)
   2-Acyl-sn-glycero-3-phosphoethanolamine (n-C14:1) [periplasm] → 2-Acyl-sn-glycero-3-phosphoethanolamine (n-C14:1) [cytosol]

9. 2-Acyl-sn-glycero-3-phosphoethanolamine (n-C16:0) transporter via facilitated diffusion (periplasm)
   2-Acyl-sn-glycero-3-phosphoethanolamine (n-C16:0) [periplasm] → 2-Acyl-sn-glycero-3-phosphoethanolamine (n-C16:0) [cytosol]

10. 2-Acyl-sn-glycero-3-phosphoethanolamine (n-C18:0) transporter via facilitated diffusion (periplasm)
   2-Acyl-sn-glycero-3-phosphoethanolamine (n-C18:0) [periplasm] → 2-Acyl-sn-glycero-3-phosphoethanolamine (n-C18:0) [cytosol]

11. 2-Acyl-sn-glycero-3-phosphoethanolamine (n-C18:1) transporter via facilitated diffusion (periplasm)
   2-Acyl-sn-glycero-3-phosphoethanolamine (n-C18:1) [periplasm] → 2-Acyl-sn-glycero-3-phosphoethanolamine (n-C18:1) [cytosol]

12. 2-Acyl-sn-glycero-3-phosphoglycerol (n-C16:0) transporter via facilitated diffusion (periplasm)
   2-Acyl-sn-glycero-3-phosphoglycerol (n-C16:0) [periplasm] → 2-Acyl-sn-glycero-3-phosphoglycerol (n-C16:0) [cytosol]

13. 2DHGLCNkt tpp
   H+ [periplasm] + 2-Dehydro-D-gluconate [periplasm] → H+ [cytosol] + 2-Dehydro-D-gluconate [cytosol]

14. Na+/Isovalerate symport (periplasm)
   Sodium [periplasm] + 3-Methylbutanoic acid [periplasm] → Sodium [cytosol] + 3-Methylbutanoic acid [cytosol]

15. 4 hydroxyphenylacetate transport in via proton symport periplasm
   H+ [periplasm] + 4-Hydroxyphenylacetate [periplasm] → H+ [cytosol] + 4-Hydroxyphenylacetate [cytosol]
   Genes: WP_057985650.1 or WP_057987760.1

16. N-Acetyl-D-glucosamine transport via PEP:Pyr PTS  (periplasm)
   Phosphoenolpyruvate [cytosol] + N-Acetyl-D-glucosamine [periplasm] → N-Acetyl-D-glucosamine 6-phosphate [cytosol] + Pyruvate [cytosol]
   Genes: WP_057983920.1 and WP_057984040.1

17. D-alanyl-D-alanine (DalaDala) transport via ABC system (periplasm)
   ATP [cytosol] + H2O [cytosol] + D-Alanyl-D-alanine [periplasm] → ADP [cytosol] + D-Alanyl-D-alanine [cytosol] + H+ [cytosol] + Phosphate [cytosol]
   Genes: WP_057984164.1 and WP_057987140.1 and WP_057987914.1 and WP_057987916.1 and WP_057987919.1

18. L-arabinose transport via proton antiport (periplasm)
   L-Arabinose [cytosol] + H+ [periplasm] → H+ [cytosol] + L-Arabinose [periplasm]
   Genes: WP_057986544.1

19. L-arginine transport via ABC system (periplasm), EC 3.6.3.21
   ATP [cytosol] + H2O [cytosol] + L-Arginine [periplasm] → ADP [cytosol] + L-Arginine [cytosol] + H+ [cytosol] + Phosphate [cytosol]
   Genes: WP_057987487.1 and WP_057989084.1

20. L-aspartate transport in via proton symport (periplasm)
   L-Aspartate [periplasm] + H+ [periplasm] → L-Aspartate [cytosol] + H+ [cytosol]
   Genes: WP_057986255.1

21. Butanesulfonate transport via ABC system (periplasm)
   ATP [cytosol] + H2O [cytosol] + Butanesulfonate [periplasm] → ADP [cytosol] + Butanesulfonate [cytosol] + H+ [cytosol] + Phosphate [cytosol]
   Genes: (WP_057982181.1 and WP_057982471.1 and WP_057982474.1) or (WP_057982476.1 and WP_057984453.1 and WP_057984455.1)

22. Benzyl alcohol transport in via proton symport (periplasm)
   H+ [periplasm] + Benzyl alcohol [periplasm] → H+ [cytosol] + Benzyl alcohol [cytosol]

23. Benzoate transport in via proton symport (periplasm)
   H+ [periplasm] + Benzoate [periplasm] → H+ [cytosol] + Benzoate [cytosol]
   Genes: WP_057981703.1

24. L-Cysteinylglycine (Cys-Gly) transport via ABC system (periplasm)
   ATP [cytosol] + H2O [cytosol] + Cys-Gly [periplasm] → ADP [cytosol] + Cys-Gly [cytosol] + H+ [cytosol] + Phosphate [cytosol]
   Genes: WP_057984164.1 and WP_057987140.1 and WP_057987914.1 and WP_057987916.1 and WP_057987919.1

25. CO2 transporter via diffusion (periplasm)
   CO2 [periplasm] ⇌ CO2 [cytosol]
   Genes: none (spontaneous)

26. D-carnitine outward transport (H+ antiport)
   D-Carnitine [periplasm] + H+ [periplasm] ⇌ D-Carnitine [cytosol] + H+ [cytosol]
   Genes: WP_057986539.1

27. L-carnitine outward transport (H+ antiport)
   L-Carnitine [periplasm] + H+ [periplasm] ⇌ L-Carnitine [cytosol] + H+ [cytosol]
   Genes: WP_057986539.1

28. Crotonobetaine transport via ABC system (periplasm)
   ATP [cytosol] + H2O [cytosol] + Crotonobetaine [periplasm] → ADP [cytosol] + Crotonobetaine [cytosol] + H+ [cytosol] + Phosphate [cytosol]

29. Cronobetaine outward transport (H+ antiport)
   Crotonobetaine [periplasm] + H+ [periplasm] ⇌ Crotonobetaine [cytosol] + H+ [cytosol]
   Genes: WP_057986539.1

30. D-alanine transport in via proton symport (periplasm)
   D-Alanine [periplasm] + H+ [periplasm] → D-Alanine [cytosol] + H+ [cytosol]

31. D-arabinose transport via proton antiport (periplasm)
   H+ [periplasm] + D Arabinose [cytosol] → H+ [cytosol] + D Arabinose [periplasm]
   Genes: WP_057983718.1

32. Ethanol reversible transport via diffusion (periplasm)
   Ethanol [periplasm] ⇌ Ethanol [cytosol]
   Genes: none (spontaneous)

33. Fructose transport via PEP:Pyr PTS (f6p generating) (periplasm)
   Phosphoenolpyruvate [cytosol] + D-Fructose [periplasm] → D-Fructose 6-phosphate [cytosol] + Pyruvate [cytosol]
   Genes: WP_057984040.1 and WP_057987775.1 and WP_057987777.1 and WP_057987780.1

34. L-galactonate transport via proton symport (periplasm)
   L-Galactonate [periplasm] + H+ [periplasm] → L-Galactonate [cytosol] + H+ [cytosol]
   Genes: WP_057987760.1

35. D-glucose transport via ABC system (periplasm), EC 3.6.3.17
   ATP [cytosol] + H2O [cytosol] + D-Glucose [periplasm] → ADP [cytosol] + D-Glucose [cytosol] + H+ [cytosol] + Phosphate [cytosol]
   Genes: WP_057981717.1 and WP_057983412.1 and WP_057984777.1 and WP_082881328.1

36. D-gluconate transport via proton symport, reversible (periplasm)
   D-Gluconate [periplasm] + H+ [periplasm] ⇌ D-Gluconate [cytosol] + H+ [cytosol]
   Genes: WP_057984760.1

37. D-glucose transport via PEP:Pyr PTS (periplasm)
   Phosphoenolpyruvate [cytosol] + D-Glucose [periplasm] → D-Glucose 6-phosphate [cytosol] + Pyruvate [cytosol]
   Genes: WP_057984040.1 and WP_057987775.1 and WP_057987777.1 and WP_057987780.1

38. L-glutamate transport via proton symport, reversible (periplasm)
   L-Glutamate [periplasm] + H+ [periplasm] ⇌ L-Glutamate [cytosol] + H+ [cytosol]
   Genes: WP_057986255.1

39. Glycine betaine transport via proton symport (periplasm)
   Glycine betaine [periplasm] + H+ [periplasm] → Glycine betaine [cytosol] + H+ [cytosol]
   Genes: WP_057986539.1

40. Glycerol transport via channel (periplasm)
   Glycerol [cytosol] ⇌ Glycerol [periplasm]
   Genes: none (spontaneous)

41. H2O transport via diffusion (periplasm)
   H2O [periplasm] ⇌ H2O [cytosol]
   Genes: none (spontaneous)

42. Na+/myo-inositol symporter (periplasm)
   Myo-Inositol [periplasm] + Sodium [periplasm] → Myo-Inositol [cytosol] + Sodium [cytosol]
   Genes: WP_083492312.1

43. Lactose transport via proton aniport (periplasm)
   Lactose [cytosol] + H+ [periplasm] → H+ [cytosol] + Lactose [periplasm]
   Genes: WP_057986544.1

44. L-lysine transport via ABC system (periplasm), EC 3.6.3.21
   ATP [cytosol] + H2O [cytosol] + L-Lysine [periplasm] → ADP [cytosol] + H+ [cytosol] + L-Lysine [cytosol] + Phosphate [cytosol]
   Genes: WP_057987487.1 and WP_057989084.1

45. Methanol reversible transport via diffusion (periplasm)
   Methanol [periplasm] ⇌ Methanol [cytosol]
   Genes: none (spontaneous)

46. Mannitol transport via PEP:Pyr PTS (periplasm)
   Phosphoenolpyruvate [cytosol] + D-Mannitol [periplasm] → D-Mannitol 1-phosphate [cytosol] + Pyruvate [cytosol]
   Genes: WP_057984040.1 and WP_057984771.1

47. Methanesulfonate transport via ABC system (periplasm)
   ATP [cytosol] + H2O [cytosol] + Methanesulfonate [periplasm] → ADP [cytosol] + H+ [cytosol] + Methanesulfonate [cytosol] + Phosphate [cytosol]
   Genes: (WP_057982181.1 and WP_057982471.1 and WP_057982474.1) or (WP_057982476.1 and WP_057984453.1 and WP_057984455.1)

48. Oxalate:Formate antiporter (periplasm)
   Formate [cytosol] + Oxalate [periplasm] ⇌ Oxalate [cytosol] + Formate [periplasm]

49. Phosphatidate transport via ABC system (n-C12:0, periplasm)
   ATP [cytosol] + H2O [cytosol] + 1,2-didodecanoyl-sn-glycerol 3-phosphate [cytosol] → ADP [cytosol] + H+ [cytosol] + Phosphate [cytosol] + 1,2-didodecanoyl-sn-glycerol 3-phosphate [periplasm]
   Genes: WP_057981854.1 or WP_057982376.1 or WP_057984042.1 or WP_057989186.1

50. Phosphatidate transport via ABC system (n-C14:0, periplasm)
   ATP [cytosol] + H2O [cytosol] + 1,2-ditetradecanoyl-sn-glycerol 3-phosphate [cytosol] → ADP [cytosol] + H+ [cytosol] + Phosphate [cytosol] + 1,2-ditetradecanoyl-sn-glycerol 3-phosphate [periplasm]
   Genes: WP_057981854.1 or WP_057982376.1 or WP_057984042.1 or WP_057989186.1

51. Phosphatidate transport via ABC system (n-C16:1, periplasm)
   ATP [cytosol] + H2O [cytosol] + 1,2-dihexadec-9-enoyl-sn-glycerol 3-phosphate [cytosol] → ADP [cytosol] + H+ [cytosol] + Phosphate [cytosol] + 1,2-dihexadec-9-enoyl-sn-glycerol 3-phosphate [periplasm]
   Genes: WP_057981854.1 or WP_057982376.1 or WP_057984042.1 or WP_057989186.1

52. Phosphatidate transport via ABC system (n-C18:0, periplasm)
   ATP [cytosol] + H2O [cytosol] + 1,2-dioctadecanoyl-sn-glycerol 3-phosphate [cytosol] → ADP [cytosol] + H+ [cytosol] + Phosphate [cytosol] + 1,2-dioctadecanoyl-sn-glycerol 3-phosphate [periplasm]
   Genes: WP_057981854.1 or WP_057982376.1 or WP_057984042.1 or WP_057989186.1

53. Phosphatidate transport via ABC system (n-C18:1, periplasm)
   ATP [cytosol] + H2O [cytosol] + 1,2-dioctadec-11-enoyl-sn-glycerol 3-phosphate [cytosol] → ADP [cytosol] + H+ [cytosol] + Phosphate [cytosol] + 1,2-dioctadec-11-enoyl-sn-glycerol 3-phosphate [periplasm]
   Genes: WP_057981854.1 or WP_057982376.1 or WP_057984042.1 or WP_057989186.1

54. Phenylacetic acid transport via sodium symport MSF
   Sodium [periplasm] + Phenylacetic acid [periplasm] ⇌ Sodium [cytosol] + Phenylacetic acid [cytosol]

55. Phosphatidylethanolamine transport via ABC system (n-C12:0, periplasm)
   ATP [cytosol] + H2O [cytosol] + Phosphatidylethanolamine (didodecanoyl, n-C12:0) [cytosol] → ADP [cytosol] + H+ [cytosol] + Phosphate [cytosol] + Phosphatidylethanolamine (didodecanoyl, n-C12:0) [periplasm]
   Genes: WP_057981854.1 or WP_057982376.1 or WP_057984042.1 or WP_057989186.1

56. Phosphatidylethanolamine transport via ABC system (n-C14:0, periplasm)
   ATP [cytosol] + H2O [cytosol] + Phosphatidylethanolamine (ditetradecanoyl, n-C14:0) [cytosol] → ADP [cytosol] + H+ [cytosol] + Phosphate [cytosol] + Phosphatidylethanolamine (ditetradecanoyl, n-C14:0) [periplasm]
   Genes: WP_057981854.1 or WP_057982376.1 or WP_057984042.1 or WP_057989186.1

57. Phosphatidylethanolamine transport via ABC system (n-C14:1, periplasm)
   ATP [cytosol] + H2O [cytosol] + Phosphatidylethanolamine (ditetradec-7-enoyl, n-C14:1) [cytosol] → ADP [cytosol] + H+ [cytosol] + Phosphate [cytosol] + Phosphatidylethanolamine (ditetradec-7-enoyl, n-C14:1) [periplasm]
   Genes: WP_057981854.1 or WP_057982376.1 or WP_057984042.1 or WP_057989186.1

58. Phosphatidylethanolamine transport via ABC system (n-C16:0, periplasm)
   ATP [cytosol] + H2O [cytosol] + Phosphatidylethanolamine (dihexadecanoyl, n-C16:0) [cytosol] → ADP [cytosol] + H+ [cytosol] + Phosphate [cytosol] + Phosphatidylethanolamine (dihexadecanoyl, n-C16:0) [periplasm]
   Genes: WP_057981854.1 or WP_057982376.1 or WP_057984042.1 or WP_057989186.1

59. Phosphatidylethanolamine transport via ABC system (n-C18:0, periplasm)
   ATP [cytosol] + H2O [cytosol] + Phosphatidylethanolamine (dioctadecanoyl, n-C18:0) [cytosol] → ADP [cytosol] + H+ [cytosol] + Phosphate [cytosol] + Phosphatidylethanolamine (dioctadecanoyl, n-C18:0) [periplasm]
   Genes: WP_057981854.1 or WP_057982376.1 or WP_057984042.1 or WP_057989186.1

60. Phosphatidylethanolamine transport via ABC system (n-C18:1, periplasm)
   ATP [cytosol] + H2O [cytosol] + Phosphatidylethanolamine (dioctadec-11-enoyl, n-C18:1) [cytosol] → ADP [cytosol] + H+ [cytosol] + Phosphate [cytosol] + Phosphatidylethanolamine (dioctadec-11-enoyl, n-C18:1) [periplasm]
   Genes: WP_057981854.1 or WP_057982376.1 or WP_057984042.1 or WP_057989186.1

61. Phosphatidylglycerophosphate transport via ABC system (n-C16:0, periplasm)
   ATP [cytosol] + H2O [cytosol] + Phosphatidylglycerophosphate (dihexadecanoyl, n-C16:0) [cytosol] → ADP [cytosol] + H+ [cytosol] + Phosphate [cytosol] + Phosphatidylglycerophosphate (dihexadecanoyl, n-C16:0) [periplasm]
   Genes: WP_057981854.1 or WP_057982376.1 or WP_057984042.1 or WP_057989186.1

62. Protoheme transport via ABC system (periplasm), EC 3.6.3.41
   ATP [cytosol] + H2O [cytosol] + Protoheme [cytosol] → ADP [cytosol] + H+ [cytosol] + Phosphate [cytosol] + Protoheme [periplasm]
   Genes: WP_057986829.1 and WP_057986835.1 and WP_057986837.1

63. Pantothenate sodium symporter (periplasm)
   Sodium [periplasm] + (R)-Pantothenate [periplasm] → Sodium [cytosol] + (R)-Pantothenate [cytosol]
   Genes: WP_057988108.1

64. H+/Propionate symporter (periplasm)
   H+ [periplasm] + Propionate (n-C3:0) [periplasm] → H+ [cytosol] + Propionate (n-C3:0) [cytosol]

65. 3-phenylpropionate transport via proton symport, reversible (periplasm)
   H+ [periplasm] + Phenylpropanoate [periplasm] ⇌ H+ [cytosol] + Phenylpropanoate [cytosol]
   Genes: WP_057982380.1

66. L-Prolinylglycine (Pro-Gly) transport via ABC system (periplasm)
   ATP [cytosol] + H2O [cytosol] + L-Prolinylglycine [periplasm] → ADP [cytosol] + H+ [cytosol] + Phosphate [cytosol] + L-Prolinylglycine [cytosol]
   Genes: WP_057984164.1 and WP_057987140.1 and WP_057987914.1 and WP_057987916.1 and WP_057987919.1

67. L-proline reversible transport via proton symport (periplasm)
   H+ [periplasm] + L-Proline [periplasm] ⇌ H+ [cytosol] + L-Proline [cytosol]
   Genes: WP_057986539.1

68. Na+/Proline-L symporter (periplasm)
   Sodium [periplasm] + L-Proline [periplasm] → Sodium [cytosol] + L-Proline [cytosol]
   Genes: WP_057984582.1

69. Putrescine transport via ABC system (periplasm), EC 3.6.3.31
   ATP [cytosol] + H2O [cytosol] + Putrescine [periplasm] → ADP [cytosol] + H+ [cytosol] + Phosphate [cytosol] + Putrescine [cytosol]
   Genes: WP_057986365.1

70. L-serine reversible transport via proton symport (periplasm)
   H+ [periplasm] + L-Serine [periplasm] ⇌ H+ [cytosol] + L-Serine [cytosol]

71. L-serine via sodium symport (periplasm)
   Sodium [periplasm] + L-Serine [periplasm] → Sodium [cytosol] + L-Serine [cytosol]
   Genes: WP_057984972.1

72. Spermidine transport out via proton antiport (periplasm)
   Spermidine [cytosol] + H+ [periplasm] → H+ [cytosol] + Spermidine [periplasm]
   Genes: WP_057984898.1 and WP_057987308.1

73. Sucrose transport via PEP:Pyr  (periplasm)
   Phosphoenolpyruvate [cytosol] + Sucrose [periplasm] → Pyruvate [cytosol] + Sucrose 6-phosphate [cytosol]
   Genes: WP_057984877.1

74. Taurine transport via ABC system (periplasm), EC 3.6.3.36
   ATP [cytosol] + H2O [cytosol] + Taurine [periplasm] → ADP [cytosol] + H+ [cytosol] + Phosphate [cytosol] + Taurine [cytosol]
   Genes: (WP_057982181.1 and WP_057982471.1 and WP_057982474.1) or (WP_057982476.1 and WP_057984453.1 and WP_057984455.1)

75. L-threonine reversible transport via proton symport (periplasm)
   H+ [periplasm] + L-Threonine [periplasm] ⇌ H+ [cytosol] + L-Threonine [cytosol]

76. L-threonine  via sodium symport (periplasm)
   Sodium [periplasm] + L-Threonine [periplasm] → Sodium [cytosol] + L-Threonine [cytosol]
   Genes: WP_057984972.1

77. Uracil transport in via proton symport (periplasm)
   H+ [periplasm] + Uracil [periplasm] → H+ [cytosol] + Uracil [cytosol]
   Genes: WP_057986240.1

78. D-xylose transport via ABC system (periplasm)
   ATP [cytosol] + H2O [cytosol] + D-Xylose [periplasm] → ADP [cytosol] + H+ [cytosol] + Phosphate [cytosol] + D-Xylose [cytosol]
   Genes: WP_057983613.1 and WP_057983615.1 and WP_057983617.1

79. D-xylose transport in via proton symport (periplasm)
   H+ [periplasm] + D-Xylose [periplasm] → H+ [cytosol] + D-Xylose [cytosol]
   Genes: WP_057987247.1

80. L-xylulose transport in via proton symport (periplasm)
   H+ [periplasm] + L-Xylulose [periplasm] → H+ [cytosol] + L-Xylulose [cytosol]

81. Chromate transport via ABC system (periplasm)
   ATP [cytosol] + H2O [cytosol] + Chromate [periplasm] → ADP [cytosol] + H+ [cytosol] + Phosphate [cytosol] + Chromate [cytosol]

82. Chromate transport out via proton antiport (cytoplasm to periplasm)
   H+ [periplasm] + Chromate [cytosol] → H+ [cytosol] + Chromate [periplasm]
   Genes: WP_057987265.1 and WP_057989014.1

83. L-cysteine export via ABC system (cytoplasm to periplasm), EC 3.6.3.21
   ATP [cytosol] + L-Cysteine [cytosol] + H2O [cytosol] → ADP [cytosol] + H+ [cytosol] + Phosphate [cytosol] + L-Cysteine [periplasm]
   Genes: (WP_057983406.1 and WP_057987934.1) or (WP_057987934.1 and WP_057988685.1) or (WP_057987934.1 and WP_082881290.1)

84. L-cysteine uptake via ABC system (periplasm), EC 3.6.3.21
   ATP [cytosol] + H2O [cytosol] + L-Cysteine [periplasm] → ADP [cytosol] + L-Cysteine [cytosol] + H+ [cytosol] + Phosphate [cytosol]
   Genes: WP_057981897.1 and WP_057987489.1 and WP_057987491.1

85. Glutathione export via ABC system (cytoplasm to periplasm)
   ATP [cytosol] + Reduced glutathione [cytosol] + H2O [cytosol] → ADP [cytosol] + H+ [cytosol] + Phosphate [cytosol] + Reduced glutathione [periplasm]
   Genes: WP_057988418.1 or (WP_057983406.1 and WP_057987934.1) or (WP_057987934.1 and WP_057988685.1) or (WP_057987934.1 and WP_082881290.1)

86. Reduced glutathione via ABC system (periplasm)
   ATP [cytosol] + H2O [cytosol] + Reduced glutathione [periplasm] → ADP [cytosol] + Reduced glutathione [cytosol] + H+ [cytosol] + Phosphate [cytosol]

87. Melibiose transport in via symport (periplasm)
   H+ [periplasm] + Melibiose [periplasm] → H+ [cytosol] + Melibiose [cytosol]

88. Melibiose transport in via antiport (periplasm)
   Melibiose [cytosol] + H+ [periplasm] → H+ [cytosol] + Melibiose [periplasm]
   Genes: WP_057986544.1

Subsystem: Transport, Inner Membrane